Hypericibacter-adhaerens (paromita98/RECONSTRUCTION-OF-GENOME-SCALE-METABOLIC-MODEL): L-isoleucine biosynthesis IV
Organism: Hypericibacter adhaerens
19 reactions and 13 genes.

reaction | equation | compartment | EC | gene rule | PMID
Propanoate:CoA ligase (AMP-forming) | ATP + CoA + Propionate → PPi + H+ + AMP + Propionyl-CoA | cytosol | 6.2.1.17 | NZ_CP042582_1_4419773_4417914 or NZ_CP042582_1_5735151_5733220 | -
L-Leucine:2-oxoglutarate aminotransferase | 2-Oxoglutarate + L-Leucine ⇌ L-Glutamate + 4MOP | cytosol | 2.6.1.42 | NZ_CP042582_1_1066852_1067685 | -
L-Valine:2-oxoglutarate aminotransferase | 2-Oxoglutarate + L-Valine ⇌ L-Glutamate + 3-Methyl-2-oxobutanoate | cytosol | 2.6.1.42 | NZ_CP042582_1_1066852_1067685 | -
L-Isoleucine:2-oxoglutarate aminotransferase | 2-Oxoglutarate + L-Isoleucine ⇌ L-Glutamate + 3MOP | cytosol | 2.6.1.42 | NZ_CP042582_1_1066852_1067685 | -
2,3-Dihydroxy-3-methylbutanoate hydro-lyase | 2,3-Dihydroxy-isovalerate → H2O + 3-Methyl-2-oxobutanoate | cytosol | 4.2.1.9 | NZ_CP042582_1_2320222_2321865 or NZ_CP042582_1_3165393_3163669 or NZ_CP042582_1_4397111_4395276 | -
ATP:propanoate adenylyltransferase | ATP + Propionate → PPi + Propionyladenylate | cytosol | 6.2.1.17 | NZ_CP042582_1_4419773_4417914 or NZ_CP042582_1_5735151_5733220 | -
Propionyladenylate:CoA propionyltransferase | CoA + Propionyladenylate → H+ + AMP + Propionyl-CoA | cytosol | 6.2.1.17 | NZ_CP042582_1_4419773_4417914 or NZ_CP042582_1_5735151_5733220 | -
2-oxobutanoate:ferredoxin 2-oxidoreductase (CoA-propionylating) | CoA + 2-Oxobutyrate + 2 Oxidizedferredoxin → H+ + CO2 + Propionyl-CoA + 2 Reducedferredoxin | cytosol | 1.2.7.1, 1.2.7.2 | - | -
(R)-2,3-Dihydroxy-3-methylbutanoate hydro-lyase | (2R)-2,3-dihydroxy-3-methylbutanoate → H2O + 3-Methyl-2-oxobutanoate | cytosol | 4.2.1.9 | NZ_CP042582_1_2320222_2321865 or NZ_CP042582_1_3165393_3163669 or NZ_CP042582_1_4397111_4395276 | -
pyruvate:pyruvate acetaldehydetransferase (decarboxylating) | H+ + 2 Pyruvate → CO2 + ALCTT | cytosol | 2.2.1.6, 4.1.3.18 | NZ_CP042582_1_1011603_1009966 or NZ_CP042582_1_1336927_1335323 or NZ_CP042582_1_1374191_1375942 or NZ_CP042582_1_2147610_2146015 or NZ_CP042582_1_2844001_2845590 | -
2-Acetolactate pyruvate-lyase (carboxylating) | ALCTT + TPP ⇌ Pyruvate + 2-Hydroxyethyl-ThPP | cytosol | 2.2.1.6, 4.1.3.18 | NZ_CP042582_1_1011603_1009966 or NZ_CP042582_1_1336927_1335323 or NZ_CP042582_1_1374191_1375942 or NZ_CP042582_1_2147610_2146015 or NZ_CP042582_1_2844001_2845590 | -
pyruvate:thiamin diphosphate acetaldehydetransferase (decarboxylating) | H+ + Pyruvate + TPP → CO2 + 2-Hydroxyethyl-ThPP | cytosol | 2.2.1.6, 4.1.3.18 | (NZ_CP042582_1_1011603_1009966 or NZ_CP042582_1_1336927_1335323 or NZ_CP042582_1_1374191_1375942 or NZ_CP042582_1_2147610_2146015 or NZ_CP042582_1_2844001_2845590) and NZ_CP042582_1_2492774_2493724 | -
(S)-2-Aceto-2-hydroxybutanoate pyruvate-lyase (carboxylating) | 2-Hydroxyethyl-ThPP + 2-Oxobutyrate ⇌ TPP + 2-Aceto-2-hydroxybutanoate | cytosol | 2.2.1.6, 4.1.3.18 | NZ_CP042582_1_1011603_1009966 or NZ_CP042582_1_1336927_1335323 or NZ_CP042582_1_1374191_1375942 or NZ_CP042582_1_2147610_2146015 or NZ_CP042582_1_2844001_2845590 | -
(S)-2-Acetolactate pyruvate-lyase (carboxylating) | TPP + (2S)-2-hydroxy-2-methyl-3-oxobutanoate ⇌ Pyruvate + 2-Hydroxyethyl-ThPP | cytosol | 2.2.1.6, 4.1.3.18 | NZ_CP042582_1_1011603_1009966 or NZ_CP042582_1_1336927_1335323 or NZ_CP042582_1_1374191_1375942 or NZ_CP042582_1_2147610_2146015 or NZ_CP042582_1_2844001_2845590 | -
pyruvate:2-oxobutanoate acetaldehydetransferase (decarboxylating) | H+ + Pyruvate + 2-Oxobutyrate → CO2 + 2-Aceto-2-hydroxybutanoate | cytosol | 2.2.1.6, 4.1.3.18 | NZ_CP042582_1_1011603_1009966 or NZ_CP042582_1_1336927_1335323 or NZ_CP042582_1_1374191_1375942 or NZ_CP042582_1_2147610_2146015 or NZ_CP042582_1_2844001_2845590 | -
ketol-acid reductoisomerase (2-Acetolactate) | H+ + NADPH + 2-Aceto-2-hydroxybutanoate ⇌ NADP + 2,3-Dihydroxy-3-methylvalerate | cytosol | 1.1.1.86, 1.1.1.89 | NZ_CP042582_1_1376632_1377648 | -
(R)-2,3-Dihydroxy-3-methylpentanoate hydro-lyase | 2,3-Dihydroxy-3-methylvalerate → H2O + 3MOP | cytosol | 4.2.1.9 | NZ_CP042582_1_2320222_2321865 or NZ_CP042582_1_3165393_3163669 or NZ_CP042582_1_4397111_4395276 | -
dihydroxy-acid dehydratase (2,3-dihydroxy-3-methylpentanoate) | 2,3-Dihydroxy-3-methylvalerate → H2O + (R)-2-Oxo-3-methylpentanoate | cytosol | 4.2.1.9 | NZ_CP042582_1_2320222_2321865 or NZ_CP042582_1_3165393_3163669 or NZ_CP042582_1_4397111_4395276 | -
pyruvate:pyruvate acetaldehydetransferase (decarboxylating) | H+ + 2 Pyruvate → CO2 + (2S)-2-hydroxy-2-methyl-3-oxobutanoate | cytosol | 2.2.1.6, 4.1.3.18 | NZ_CP042582_1_1011603_1009966 or NZ_CP042582_1_1336927_1335323 or NZ_CP042582_1_1374191_1375942 or NZ_CP042582_1_2147610_2146015 or NZ_CP042582_1_2844001_2845590 | -